Glutathione metabolism in Arenibacter nanhaiticus

Class: Sulfur metabolism. Proteins placed by automatic annotation (unreviewed entries).

Member: glutathione gamma-glutamate hydrolase (EC 3.4.19.13); gamma-glutamyltransferase (EC 2.3.2.2). Genes: SAMN04487911_10588 (A0A1M6DPJ2)
  an S-substituted glutathione + H2O = an S-substituted L-cysteinylglycine + L-glutamate [RHEA:59468]
  glutathione + H2O = L-cysteinylglycine + L-glutamate [RHEA:28807]
  an N-terminal (5-L-glutamyl)-[peptide] + an alpha-amino acid = 5-L-glutamyl amino acid + an N-terminal L-alpha-aminoacyl-[peptide] [RHEA:23904]
